DTTP biosynthesis in Paramesorhizobium salinisoli

Class: Pyrimidine metabolism. Proteins placed by automatic annotation (unreviewed entries).

Member: thymidylate synthase (EC 2.1.1.45). Genes: thyA (DUT91_01125, A0A368K7S1)
  dUMP + (6R)-5,10-methylene-5,6,7,8-tetrahydrofolate = 7,8-dihydrofolate + dTMP [RHEA:12104]
